EMBL GEMs Mycoplasma suis str Illinois: Transport, Outer Membrane Porin
Organism: Mycoplasma suis str Illinois
9 reactions.
The model file names no subsystems; reactions are grouped by the subsystem or pathway that their identifiers have in BiGG, VMH, KEGG or MetaCyc, so a group may be only a fragment of its pathway.

reaction | equation | compartment | EC | gene rule | PMID
AIRStex: Aminoimidazole riboside transport via diffusion extracellular to periplasm | Aminoimidazole-riboside [extracellular space] ⇌ Aminoimidazole-riboside [periplasm] | several | - | - | -
CHTBStex: Chitobiose transport via diffusion (extracellular to periplasm) | N,N'-diacetylchitobiose [extracellular space] ⇌ N,N'-diacetylchitobiose [periplasm] | several | - | - | -
GLCtex: Glucose transport via diffusion (extracellular to periplasm) | D-Glucose [extracellular space] ⇌ D-Glucose [periplasm] | several | - | - | -
H2Otex: H2O transport via diffusion (extracellular to periplasm) | H2O [extracellular space] ⇌ H2O [periplasm] | several | - | none (spontaneous) | -
H2Stex: H2s transport via diffusion (extracellular to periplasm) | Hydrogen sulfide [extracellular space] ⇌ Hydrogen sulfide [periplasm] | several | - | - | -
NH4tex: Ammonia transport via diffusion (extracellular to periplasm) | Ammonium [extracellular space] ⇌ Ammonium [periplasm] | several | - | none (spontaneous) | -
NMNtex: NMN transport via diffusion (extracellular to periplasm) | NMN [extracellular space] ⇌ NMN [periplasm] | several | - | - | -
PROGLYtex: L-Prolinylglycine transport via diffusion (extracellular to periplasm) | L-Prolinylglycine [extracellular space] ⇌ L-Prolinylglycine [periplasm] | several | - | - | -
PROtex: L-proline transport via diffusion (extracellular to periplasm) | L-Proline [extracellular space] ⇌ L-Proline [periplasm] | several | - | - | -